L-homoserine biosynthesis

Organism: Streptococcus thermophilus CBC-S77
Source: Streptococcus_thermophilus_CBC_S77_PGDB PathoLogic 1.0 (computationally predicted pathway/genome database)

Reaction steps:
1. L-aspartate + ATP => L-aspartyl-4-phosphate + ADP (EC 2.7.2.4; ASPARTATEKIN-RXN)
   enzyme: Aspartokinase 3, encoded by yclM (NDNNOAAD_01157)
2. L-aspartyl-4-phosphate + NADPH + H+ <=> L-aspartate 4-semialdehyde + phosphate + NADP+ (EC 1.2.1.11; ASPARTATE-SEMIALDEHYDE-DEHYDROGENASE-RXN)
   enzyme: Aspartate-semialdehyde dehydrogenase, encoded by asd (NDNNOAAD_01165)
3. L-aspartate 4-semialdehyde + NAD(P)H + H+ => L-homoserine + NAD(P)+ (EC 1.1.1.3; HOMOSERDEHYDROG-RXN)
   enzyme: Homoserine dehydrogenase, encoded by hom (NDNNOAAD_00015)

Genes (3): yclM, asd, hom

Identifier: HOMOSERSYN-PWY
Pathway class: Other Amino Acid Biosynthesis
Part of: superpathway of L-methionine biosynthesis (transsulfuration); superpathway of L-isoleucine biosynthesis I; superpathway of L-homoserine and L-methionine biosynthesis; superpathway of L-threonine biosynthesis
Linked pathways: L-homoserine -> L-threonine biosynthesis -> L-methionine biosynthesis I -> L-methionine biosynthesis II; L-homoserine -> L-methionine biosynthesis I -> L-threonine biosynthesis; L-aspartate -> L-aspartate biosynthesis
Evidence: computational
